Organism: Avicennia marina
Source: MapMan bin assignment (PLAZA 5.0)

Phosphomannose isomerase (3):
MSTRG.3568, MSTRG.15298, MSTRG.23577

Phosphomannomutase (2):
MSTRG.2154, MSTRG.9171

Aldose 6-phosphate reductase (1):
MSTRG.20019

Phosphosugar phosphatase (1):
MSTRG.13763

MapMan bin: Carbohydrate metabolism > mannose metabolism
Identifier: 3.6
Parent bin: Carbohydrate metabolism
Child terms with annotated genes: Carbohydrate metabolism > mannose metabolism > phosphomannose isomerase (PMI) (3); Carbohydrate metabolism > mannose metabolism > phosphomannomutase (2); Carbohydrate metabolism > mannose metabolism > aldose 6-phosphate reductase (1); Carbohydrate metabolism > mannose metabolism > phosphosugar phosphatase (1)
